# Tryptophan metabolism - Saimiri boliviensis boliviensis (Bolivian squirrel monkey)
KEGG pathway sbq00380
Organism: Saimiri boliviensis boliviensis (Bolivian squirrel monkey) (Eukaryotes > Animals > Mammals > Primates)
Projected from a reference pathway through KEGG orthologs, so not all of it need apply to this organism.
Class: Metabolism > Amino acid metabolism

Tryptophan metabolism, tryptophan => kynurenine => 2-aminomuconate (module M00038, complete in this genome)
1. L-Tryptophan => L-Formylkynurenine. L-Tryptophan + Oxygen <=> L-Formylkynurenine (R00678, EC 1.13.11.11, 1.13.11.52). Catalysed by tryptophan 2,3-dioxygenase: TDO2 (101039579); indoleamine 2,3-dioxygenase: IDO1 (101027731), IDO2 (101050312).
2. L-Formylkynurenine => L-Kynurenine. L-Formylkynurenine + H2O <=> Formate + L-Kynurenine (R01959, EC 3.5.1.9). Catalysed by arylformamidase: AFMID (101031688).
3. L-Kynurenine => 3-Hydroxy-L-kynurenine. L-Kynurenine + Oxygen + NADPH + H+ <=> 3-Hydroxy-L-kynurenine + NADP+ + H2O (R01960, EC 1.14.13.9). Catalysed by kynurenine 3-monooxygenase: KMO (101041564).
4. 3-Hydroxy-L-kynurenine => 3-Hydroxyanthranilate. 3-Hydroxy-L-kynurenine + H2O <=> 3-Hydroxyanthranilate + L-Alanine (R02668, EC 3.7.1.3). Catalysed by kynureninase: KYNU (101038803).
5. 3-Hydroxyanthranilate => 2-Amino-3-carboxymuconate semialdehyde. 3-Hydroxyanthranilate + Oxygen <=> 2-Amino-3-carboxymuconate semialdehyde (R02665, EC 1.13.11.6). Catalysed by 3-hydroxyanthranilate 3,4-dioxygenase: HAAO (101036618).
6. 2-Amino-3-carboxymuconate semialdehyde => 2-Aminomuconate semialdehyde. 2-Amino-3-carboxymuconate semialdehyde <=> 2-Aminomuconate semialdehyde + CO2 (R04323, EC 4.1.1.45). Catalysed by aminocarboxymuconate-semialdehyde decarboxylase: ACMSD (101037926).
7. 2-Aminomuconate semialdehyde => 2-Aminomuconate. 2-Aminomuconate semialdehyde + NAD+ + H2O <=> 2-Aminomuconate + H+ + NADH (R03889, EC 1.2.1.32). Catalysed by aminomuconate-semialdehyde dehydrogenase: ALDH8A1 (101046749).

Melatonin biosynthesis, animals, tryptophan => serotonin => melatonin (module M00037, partly present)
1. L-Tryptophan => 5-Hydroxy-L-tryptophan. Tetrahydrobiopterin + L-Tryptophan + Oxygen <=> 5-Hydroxy-L-tryptophan + Dihydrobiopterin + H2O (R01814, EC 1.14.16.4). Catalysed by tryptophan 5-monooxygenase: TPH2 (101051709), TPH1 (104652952).
2. 5-Hydroxy-L-tryptophan => Serotonin. 5-Hydroxy-L-tryptophan <=> Serotonin + CO2 (R02701, EC 4.1.1.28). Catalysed by aromatic-L-amino-acid/L-tryptophan decarboxylase: DDC (101040684).
3. Serotonin => N-Acetylserotonin. Acetyl-CoA + Serotonin <=> CoA + N-Acetylserotonin (R02911, EC 2.3.1.87). Catalysed by arylalkylamine N-acetyltransferase: AANAT (101027986).
4. N-Acetylserotonin => Melatonin. Reaction R03130. No gene is listed for this step.

Further reactions
* L-Tryptophan => Tryptamine. L-Tryptophan <=> Tryptamine + CO2 (R00685, EC 4.1.1.105, 4.1.1.28). Catalysed by aromatic-L-amino-acid/L-tryptophan decarboxylase: DDC.
* 3-Hydroxyanthranilate => Cinnavalininate. 2 3-Hydroxyanthranilate + 4 Oxygen <=> Cinnavalininate + 2 Superoxide + 2 Hydrogen peroxide + 2 H+ (R02670, EC 1.11.1.6). Catalysed by catalase: CAT (101052603).
* Indole-3-acetaldehyde => Indole-3-acetate. Indole-3-acetaldehyde + NAD+ + H2O <=> Indole-3-acetate + NADH + H+ (R02678, EC 1.2.1.3). Catalysed by aldehyde dehydrogenase (NAD+): ALDH16A1 (101041297), ALDH2 (101047165), ALDH1B1 (101051338), ALDH3A2 (101052360); aldehyde dehydrogenase family 9 member A1: ALDH9A1 (101041228); aldehyde dehydrogenase family 7 member A1: ALDH7A1 (101045920).
* L-Tryptophan => Indolepyruvate. L-Tryptophan + H2O + Oxygen <=> Indolepyruvate + Ammonia + Hydrogen peroxide (R00677, EC 1.4.3.2). Catalysed by L-amino-acid oxidase: IL4I1 (101036047).
* L-Formylkynurenine => Formylanthranilate. L-Formylkynurenine + H2O <=> Formylanthranilate + L-Alanine (R03936, EC 3.7.1.3). Catalysed by kynureninase: KYNU.
* Formylanthranilate => Anthranilate. Formylanthranilate + H2O <=> Formate + Anthranilate (R00988, EC 3.5.1.9). Catalysed by arylformamidase: AFMID.
* L-Kynurenine => Anthranilate. L-Kynurenine + H2O <=> Anthranilate + L-Alanine (R00987, EC 3.7.1.3). Catalysed by kynureninase: KYNU.
* L-Kynurenine => 4-(2-Aminophenyl)-2,4-dioxobutanoate. L-Kynurenine + 2-Oxoglutarate <=> 4-(2-Aminophenyl)-2,4-dioxobutanoate + L-Glutamate (R01956, EC 2.6.1.7). Catalysed by kynurenine---oxoglutarate transaminase / cysteine-S-conjugate beta-lyase / glutamine---phenylpyruvate transaminase: CCBL1 (101034905), CCBL2 (101049363); kynurenine/2-aminoadipate aminotransferase: AADAT (101047103).
* 3-Hydroxy-L-kynurenine => 4-(2-Amino-3-hydroxyphenyl)-2,4-dioxobutanoate. 3-Hydroxy-L-kynurenine + 2-Oxoglutarate <=> 4-(2-Amino-3-hydroxyphenyl)-2,4-dioxobutanoate + L-Glutamate (R04171, EC 2.6.1.7). Catalysed by kynurenine---oxoglutarate transaminase / cysteine-S-conjugate beta-lyase / glutamine---phenylpyruvate transaminase: CCBL1, CCBL2; kynurenine/2-aminoadipate aminotransferase: AADAT.
* 3-Hydroxykynurenamine => 4,8-Dihydroxyquinoline. 3-Hydroxykynurenamine + Oxygen <=> 4,8-Dihydroxyquinoline + Ammonia + Hydrogen peroxide (R04907, EC 1.4.3.4). Catalysed by monoamine oxidase: MAOB (101027505), 101040195.
* 2-Oxoadipate => Glutaryl-CoA. 2-Oxoadipate + CoA + NAD+ <=> Glutaryl-CoA + CO2 + NADH + H+ (R01933, EC 1.2.1.-). Catalysed by dihydrolipoyl dehydrogenase: DLD (101050596); 2-oxoglutarate dehydrogenase E2 component (dihydrolipoamide succinyltransferase): DLST (101041930); 2-oxoadipate dehydrogenase E1 component: DHTKD1 (101035476).
* Glutaryl-CoA => Crotonoyl-CoA. Glutaryl-CoA + Electron-transferring flavoprotein <=> Crotonoyl-CoA + Reduced electron-transferring flavoprotein + CO2 (R02488, EC 1.3.8.6). Catalysed by glutaryl-CoA dehydrogenase: GCDH (101043409).
* Crotonoyl-CoA => (S)-3-Hydroxybutanoyl-CoA. (S)-3-Hydroxybutanoyl-CoA <=> Crotonoyl-CoA + H2O (R03026, EC 4.2.1.17). Catalysed by enoyl-CoA hydratase: ECHS1 (101047632); enoyl-CoA hydratase / 3-hydroxyacyl-CoA dehydrogenase / 3,2-trans-enoyl-CoA isomerase: EHHADH (101049266); enoyl-CoA hydratase / long-chain 3-hydroxyacyl-CoA dehydrogenase: HADHA (101047074).
* (S)-3-Hydroxybutanoyl-CoA => Acetoacetyl-CoA. (S)-3-Hydroxybutanoyl-CoA + NAD+ <=> Acetoacetyl-CoA + NADH + H+ (R01975, EC 1.1.1.35). Catalysed by 3-hydroxyacyl-CoA dehydrogenase: HADH (101048002); enoyl-CoA hydratase / 3-hydroxyacyl-CoA dehydrogenase / 3,2-trans-enoyl-CoA isomerase: EHHADH.
* Acetoacetyl-CoA => Acetyl-CoA. 2 Acetyl-CoA <=> CoA + Acetoacetyl-CoA (R00238, EC 2.3.1.9). Catalysed by acetyl-CoA C-acetyltransferase: ACAT1 (101041800), ACAT2 (101053550).
* 5-Hydroxy-L-tryptophan => 5-Hydroxy-N-formylkynurenine. 5-Hydroxy-L-tryptophan + Oxygen <=> 5-Hydroxy-N-formylkynurenine (R02702, EC 1.13.11.52). Catalysed by indoleamine 2,3-dioxygenase: IDO1, IDO2.
* 5-Hydroxy-N-formylkynurenine => 5-Hydroxykynurenine. 5-Hydroxy-N-formylkynurenine + H2O <=> 5-Hydroxykynurenine + Formate (R04911, EC 3.5.1.9). Catalysed by arylformamidase: AFMID.
* 5-Hydroxykynurenine => 5-Hydroxykynurenamine. 5-Hydroxykynurenamine + CO2 <=> 5-Hydroxykynurenine (R04909, EC 4.1.1.28). Catalysed by aromatic-L-amino-acid/L-tryptophan decarboxylase: DDC.
* 5-Hydroxykynurenamine => 4,6-Dihydroxyquinoline. 5-Hydroxykynurenamine + H2O + Oxygen <=> 4,6-Dihydroxyquinoline + Ammonia + Hydrogen peroxide + H2O (R04908, EC 1.4.3.4). Catalysed by monoamine oxidase: MAOB, 101040195.
* Serotonin => 5-Hydroxyindoleacetaldehyde. Serotonin + H2O + Oxygen <=> 5-Hydroxyindoleacetaldehyde + Ammonia + Hydrogen peroxide (R02908, EC 1.4.3.4). Catalysed by monoamine oxidase: MAOB, 101040195.
* 5-Hydroxyindoleacetaldehyde => 5-Hydroxyindoleacetate. 5-Hydroxyindoleacetaldehyde + NAD+ + H2O <=> 5-Hydroxyindoleacetate + H+ + NADH (R04903, EC 1.2.1.3). Catalysed by aldehyde dehydrogenase (NAD+): ALDH16A1, ALDH2, ALDH1B1, ALDH3A2; aldehyde dehydrogenase family 9 member A1: ALDH9A1; aldehyde dehydrogenase family 7 member A1: ALDH7A1.
* 5-Hydroxyindoleacetaldehyde => 5-Hydroxyindoleacetate. 5-Hydroxyindoleacetaldehyde + Oxygen + H2O <=> 5-Hydroxyindoleacetate + Hydrogen peroxide (R04904, EC 1.2.3.1). Catalysed by aldehyde oxidase: 101032494, 101033246, 101042764.
* Serotonin => Formyl-5-hydroxykynurenamine. Serotonin + Oxygen <=> Formyl-5-hydroxykynurenamine (R02909, EC 1.13.11.52). Catalysed by indoleamine 2,3-dioxygenase: IDO1, IDO2.
* Serotonin => N-Methylserotonin. S-Adenosyl-L-methionine + Serotonin <=> S-Adenosyl-L-homocysteine + N-Methylserotonin (R02910, EC 2.1.1.49). Catalysed by methyltransferase: INMT (101035075).
* Melatonin => Formyl-N-acetyl-5-methoxykynurenamine. Melatonin + Oxygen <=> Formyl-N-acetyl-5-methoxykynurenamine (R03628, EC 1.13.11.52). Catalysed by indoleamine 2,3-dioxygenase: IDO1, IDO2.
* Melatonin => 6-Hydroxymelatonin. Melatonin + [Reduced NADPH---hemoprotein reductase] + Oxygen <=> 6-Hydroxymelatonin + [Oxidized NADPH---hemoprotein reductase] + H2O (R03629, EC 1.14.14.1). Catalysed by cytochrome P450 family 1 subfamily A1: 101038217; cytochrome P450 family 1 subfamily A2: 101037899; cytochrome P450 family 1 subfamily B1: 101049264.
* Tryptamine => Indole-3-acetaldehyde. Tryptamine + H2O + Oxygen <=> Indole-3-acetaldehyde + Ammonia + Hydrogen peroxide (R02173, EC 1.4.3.22, 1.4.3.4). Catalysed by monoamine oxidase: MAOB, 101040195; diamine oxidase: AOC1 (101033597).
* Tryptamine => N-Methyltryptamine. S-Adenosyl-L-methionine + Tryptamine <=> S-Adenosyl-L-homocysteine + N-Methyltryptamine (R02174, EC 2.1.1.49). Catalysed by methyltransferase: INMT.

Modules complete in this genome
* Tryptophan metabolism, tryptophan => kynurenine => 2-aminomuconate (M00038)
* NAD biosynthesis, tryptophan => quinolinate => NAD (M00912)
